A KEGG organism pathway
Organism: Gluconobacter oxydans H24 (Prokaryotes > Bacteria > Alphaproteobacteria > Gluconobacter)
The steps and any description are KEGG's general ones. This genome's genes are matched to them by orthology.

[Reaction sequence 1]
(1) Acetyl-[acyl-carrier protein] + Malonyl-[acyl-carrier protein] => Acetoacetyl-[acp]. Acetyl-[acyl-carrier protein] + Malonyl-[acyl-carrier protein] <=> Acetoacetyl-[acp] + CO2 + Acyl-carrier protein (R04355, EC 2.3.1.179). Catalysed by 3-oxoacyl-[acyl-carrier-protein] synthase II: B932_3477.
(2) Acetoacetyl-[acp] <=> (3R)-3-Hydroxybutanoyl-[acyl-carrier protein]. (3R)-3-Hydroxybutanoyl-[acyl-carrier protein] + NADP+ <=> Acetoacetyl-[acp] + NADPH + H+ (R04533, EC 1.1.1.100). Catalysed by 3-oxoacyl-[acyl-carrier protein] reductase: B932_1552, B932_1699, B932_2272, B932_3480, B932_3798.
(3) (3R)-3-Hydroxybutanoyl-[acyl-carrier protein] <=> But-2-enoyl-[acyl-carrier protein]. (3R)-3-Hydroxybutanoyl-[acyl-carrier protein] <=> But-2-enoyl-[acyl-carrier protein] + H2O (R04428, EC 4.2.1.59). Catalysed by 3-hydroxyacyl-[acyl-carrier-protein] dehydratase: B932_0250.
(4) But-2-enoyl-[acyl-carrier protein] <=> Butyryl-[acp]. Butyryl-[acp] + NAD+ <=> But-2-enoyl-[acyl-carrier protein] + NADH + H+ (R04429, EC 1.3.1.9). Catalysed by enoyl-[acyl-carrier protein] reductase I: B932_3535; enoyl-[acyl-carrier protein] reductase II: B932_2490. Alternatively: Butyryl-[acp] + NADP+ <=> But-2-enoyl-[acyl-carrier protein] + NADPH + H+ (R04430, EC 1.3.1.10). Catalysed by enoyl-[acyl-carrier protein] reductase I: B932_3535.
(5) Butyryl-[acp] + Malonyl-[acyl-carrier protein] => 3-Oxohexanoyl-[acp]. Butyryl-[acp] + Malonyl-[acyl-carrier protein] <=> 3-Oxohexanoyl-[acp] + CO2 + Acyl-carrier protein (R04952, EC 2.3.1.179). Catalysed by 3-oxoacyl-[acyl-carrier-protein] synthase II: B932_3477.
(6) 3-Oxohexanoyl-[acp] <=> (3R)-3-Hydroxyhexanoyl-[acyl-carrier protein]. (3R)-3-Hydroxyhexanoyl-[acyl-carrier protein] + NADP+ <=> 3-Oxohexanoyl-[acp] + NADPH + H+ (R04953, EC 1.1.1.100). Catalysed by 3-oxoacyl-[acyl-carrier protein] reductase: B932_1552, B932_1699, B932_2272, B932_3480, B932_3798.
(7) (3R)-3-Hydroxyhexanoyl-[acyl-carrier protein] <=> trans-Hex-2-enoyl-[acp]. (3R)-3-Hydroxyhexanoyl-[acyl-carrier protein] <=> trans-Hex-2-enoyl-[acp] + H2O (R04954, EC 4.2.1.59). Catalysed by 3-hydroxyacyl-[acyl-carrier-protein] dehydratase: B932_0250.
(8) trans-Hex-2-enoyl-[acp] <=> Hexanoyl-[acp]. Hexanoyl-[acp] + NAD+ <=> trans-Hex-2-enoyl-[acp] + NADH + H+ (R04955, EC 1.3.1.9). Catalysed by enoyl-[acyl-carrier protein] reductase I: B932_3535; enoyl-[acyl-carrier protein] reductase II: B932_2490. Alternatively: Hexanoyl-[acp] + NADP+ <=> trans-Hex-2-enoyl-[acp] + NADPH + H+ (R04956, EC 1.3.1.10). Catalysed by enoyl-[acyl-carrier protein] reductase I: B932_3535.
(9) Hexanoyl-[acp] + Malonyl-[acyl-carrier protein] => 3-Oxooctanoyl-[acp]. Hexanoyl-[acp] + Malonyl-[acyl-carrier protein] <=> 3-Oxooctanoyl-[acp] + CO2 + Acyl-carrier protein (R04957, EC 2.3.1.179). Catalysed by 3-oxoacyl-[acyl-carrier-protein] synthase II: B932_3477.
(10) 3-Oxooctanoyl-[acp] <=> (3R)-3-Hydroxyoctanoyl-[acyl-carrier protein]. (3R)-3-Hydroxyoctanoyl-[acyl-carrier protein] + NADP+ <=> 3-Oxooctanoyl-[acp] + NADPH + H+ (R04536, EC 1.1.1.100). Catalysed by 3-oxoacyl-[acyl-carrier protein] reductase: B932_1552, B932_1699, B932_2272, B932_3480, B932_3798.
(11) (3R)-3-Hydroxyoctanoyl-[acyl-carrier protein] <=> trans-Oct-2-enoyl-[acp]. (3R)-3-Hydroxyoctanoyl-[acyl-carrier protein] <=> trans-Oct-2-enoyl-[acp] + H2O (R04537, EC 4.2.1.59). Catalysed by 3-hydroxyacyl-[acyl-carrier-protein] dehydratase: B932_0250.
(12) trans-Oct-2-enoyl-[acp] <=> Octanoyl-[acp]. Octanoyl-[acp] + NAD+ <=> trans-Oct-2-enoyl-[acp] + NADH + H+ (R04958, EC 1.3.1.9). Catalysed by enoyl-[acyl-carrier protein] reductase I: B932_3535; enoyl-[acyl-carrier protein] reductase II: B932_2490. Alternatively: Octanoyl-[acp] + NADP+ <=> trans-Oct-2-enoyl-[acp] + NADPH + H+ (R04959, EC 1.3.1.10). Catalysed by enoyl-[acyl-carrier protein] reductase I: B932_3535.
(13) Octanoyl-[acp] + Malonyl-[acyl-carrier protein] => 3-Oxodecanoyl-[acp]. Octanoyl-[acp] + Malonyl-[acyl-carrier protein] <=> 3-Oxodecanoyl-[acp] + CO2 + Acyl-carrier protein (R04960, EC 2.3.1.179). Catalysed by 3-oxoacyl-[acyl-carrier-protein] synthase II: B932_3477.
(14) 3-Oxodecanoyl-[acp] <=> (3R)-3-Hydroxydecanoyl-[acyl-carrier protein]. (3R)-3-Hydroxydecanoyl-[acyl-carrier protein] + NADP+ <=> 3-Oxodecanoyl-[acp] + NADPH (R04534, EC 1.1.1.100). Catalysed by 3-oxoacyl-[acyl-carrier protein] reductase: B932_1552, B932_1699, B932_2272, B932_3480, B932_3798.
(15) (3R)-3-Hydroxydecanoyl-[acyl-carrier protein] <=> trans-Dec-2-enoyl-[acp]. (3R)-3-Hydroxydecanoyl-[acyl-carrier protein] <=> trans-Dec-2-enoyl-[acp] + H2O (R04535, EC 4.2.1.59). Catalysed by 3-hydroxyacyl-[acyl-carrier-protein] dehydratase: B932_0250.
(16) trans-Dec-2-enoyl-[acp] <=> Decanoyl-[acp]. Decanoyl-[acp] + NAD+ <=> trans-Dec-2-enoyl-[acp] + NADH + H+ (R04961, EC 1.3.1.9). Catalysed by enoyl-[acyl-carrier protein] reductase I: B932_3535; enoyl-[acyl-carrier protein] reductase II: B932_2490. Alternatively: Decanoyl-[acp] + NADP+ <=> trans-Dec-2-enoyl-[acp] + NADPH + H+ (R04962, EC 1.3.1.10). Catalysed by enoyl-[acyl-carrier protein] reductase I: B932_3535.
(17) Decanoyl-[acp] + Malonyl-[acyl-carrier protein] => 3-Oxododecanoyl-[acp]. Decanoyl-[acp] + Malonyl-[acyl-carrier protein] <=> 3-Oxododecanoyl-[acp] + CO2 + Acyl-carrier protein (R04963, EC 2.3.1.179). Catalysed by 3-oxoacyl-[acyl-carrier-protein] synthase II: B932_3477.
(18) 3-Oxododecanoyl-[acp] <=> (3R)-3-Hydroxydodecanoyl-[acyl-carrier protein]. (3R)-3-Hydroxydodecanoyl-[acyl-carrier protein] + NADP+ <=> 3-Oxododecanoyl-[acp] + NADPH + H+ (R04964, EC 1.1.1.100). Catalysed by 3-oxoacyl-[acyl-carrier protein] reductase: B932_1552, B932_1699, B932_2272, B932_3480, B932_3798.
(19) (3R)-3-Hydroxydodecanoyl-[acyl-carrier protein] <=> trans-Dodec-2-enoyl-[acp]. (3R)-3-Hydroxydodecanoyl-[acyl-carrier protein] <=> trans-Dodec-2-enoyl-[acp] + H2O (R04965, EC 4.2.1.59). Catalysed by 3-hydroxyacyl-[acyl-carrier-protein] dehydratase: B932_0250.
(20) trans-Dodec-2-enoyl-[acp] <=> Dodecanoyl-[acyl-carrier protein]. Dodecanoyl-[acyl-carrier protein] + NAD+ <=> trans-Dodec-2-enoyl-[acp] + NADH + H+ (R04724, EC 1.3.1.9). Catalysed by enoyl-[acyl-carrier protein] reductase I: B932_3535; enoyl-[acyl-carrier protein] reductase II: B932_2490. Alternatively: Dodecanoyl-[acyl-carrier protein] + NADP+ <=> trans-Dodec-2-enoyl-[acp] + NADPH + H+ (R04725, EC 1.3.1.10). Catalysed by enoyl-[acyl-carrier protein] reductase I: B932_3535.
(21) Dodecanoyl-[acyl-carrier protein] + Malonyl-[acyl-carrier protein] => 3-Oxotetradecanoyl-[acp]. Dodecanoyl-[acyl-carrier protein] + Malonyl-[acyl-carrier protein] <=> 3-Oxotetradecanoyl-[acp] + CO2 + Acyl-carrier protein (R04726, EC 2.3.1.179). Catalysed by 3-oxoacyl-[acyl-carrier-protein] synthase II: B932_3477.
(22) 3-Oxotetradecanoyl-[acp] <=> (3R)-3-Hydroxytetradecanoyl-[acyl-carrier protein]. (3R)-3-Hydroxytetradecanoyl-[acyl-carrier protein] + NADP+ <=> 3-Oxotetradecanoyl-[acp] + NADPH + H+ (R04566, EC 1.1.1.100). Catalysed by 3-oxoacyl-[acyl-carrier protein] reductase: B932_1552, B932_1699, B932_2272, B932_3480, B932_3798.
(23) (3R)-3-Hydroxytetradecanoyl-[acyl-carrier protein] <=> trans-Tetradec-2-enoyl-[acp]. (3R)-3-Hydroxytetradecanoyl-[acyl-carrier protein] <=> trans-Tetradec-2-enoyl-[acp] + H2O (R04568, EC 4.2.1.59). Catalysed by 3-hydroxyacyl-[acyl-carrier-protein] dehydratase: B932_0250.
(24) trans-Tetradec-2-enoyl-[acp] <=> Tetradecanoyl-[acp]. Tetradecanoyl-[acp] + NAD+ <=> trans-Tetradec-2-enoyl-[acp] + NADH + H+ (R04966, EC 1.3.1.9). Catalysed by enoyl-[acyl-carrier protein] reductase I: B932_3535; enoyl-[acyl-carrier protein] reductase II: B932_2490. Alternatively: Tetradecanoyl-[acp] + NADP+ <=> trans-Tetradec-2-enoyl-[acp] + NADPH + H+ (R04967, EC 1.3.1.10). Catalysed by enoyl-[acyl-carrier protein] reductase I: B932_3535.
(25) Tetradecanoyl-[acp] + Malonyl-[acyl-carrier protein] => 3-Oxohexadecanoyl-[acp]. Tetradecanoyl-[acp] + Malonyl-[acyl-carrier protein] <=> 3-Oxohexadecanoyl-[acp] + CO2 + Acyl-carrier protein (R04968, EC 2.3.1.179). Catalysed by 3-oxoacyl-[acyl-carrier-protein] synthase II: B932_3477.
(26) 3-Oxohexadecanoyl-[acp] <=> (3R)-3-Hydroxypalmitoyl-[acyl-carrier protein]. (3R)-3-Hydroxypalmitoyl-[acyl-carrier protein] + NADP+ <=> 3-Oxohexadecanoyl-[acp] + NADPH + H+ (R04543, EC 1.1.1.100). Catalysed by 3-oxoacyl-[acyl-carrier protein] reductase: B932_1552, B932_1699, B932_2272, B932_3480, B932_3798.
(27) (3R)-3-Hydroxypalmitoyl-[acyl-carrier protein] <=> trans-Hexadec-2-enoyl-[acp]. (3R)-3-Hydroxypalmitoyl-[acyl-carrier protein] <=> trans-Hexadec-2-enoyl-[acp] + H2O (R04544, EC 4.2.1.59). Catalysed by 3-hydroxyacyl-[acyl-carrier-protein] dehydratase: B932_0250.
(28) trans-Hexadec-2-enoyl-[acp] <=> Hexadecanoyl-[acp]. Hexadecanoyl-[acp] + NAD+ <=> trans-Hexadec-2-enoyl-[acp] + NADH + H+ (R04969, EC 1.3.1.9). Catalysed by enoyl-[acyl-carrier protein] reductase I: B932_3535; enoyl-[acyl-carrier protein] reductase II: B932_2490. Alternatively: Hexadecanoyl-[acp] + NADP+ <=> trans-Hexadec-2-enoyl-[acp] + NADPH + H+ (R04970, EC 1.3.1.10). Catalysed by enoyl-[acyl-carrier protein] reductase I: B932_3535.

[Reaction sequence 2 (genes listed for only part of it)]
(1) Acetyl-CoA <=> Malonyl-CoA. ATP + Acetyl-CoA + HCO3- <=> ADP + Orthophosphate + Malonyl-CoA (R00742, EC 6.4.1.2). Catalysed by acetyl-CoA carboxylase, biotin carboxylase subunit: B932_1938, B932_3048; acetyl-CoA carboxylase carboxyl transferase subunit alpha: B932_0280; acetyl-CoA carboxylase carboxyl transferase subunit beta: B932_0931.
(2) Malonyl-CoA => Malonyl-[acyl-carrier protein]. Malonyl-CoA + Acyl-carrier protein <=> CoA + Malonyl-[acyl-carrier protein] (R01626, EC 2.3.1.39). Catalysed by [acyl-carrier-protein] S-malonyltransferase: B932_3481.
(3) From the substrate of step 1: Acetyl-CoA => Acetyl-[acyl-carrier protein]. Reaction R01624. No gene is listed for this step.
(4) Acetyl-[acyl-carrier protein] + Malonyl-[acyl-carrier protein] => Acetoacetyl-[acp]. Reaction R04355 (B932_3477), as in step 1 of reaction sequence 1.
* Alternative to steps 3-4: Acetyl-CoA + Malonyl-[acyl-carrier protein] => Acetoacetyl-[acp]. Acetyl-CoA + Malonyl-[acyl-carrier protein] <=> Acetoacetyl-[acp] + CoA + CO2 (R10707, EC 2.3.1.180). Catalysed by 3-oxoacyl-[acyl-carrier-protein] synthase III: B932_2406.

[Further reactions]
* Acyl-[acyl-carrier protein] + Malonyl-[acyl-carrier protein] => 3-Oxoacyl-[acyl-carrier protein]. Acyl-[acyl-carrier protein] + Malonyl-[acyl-carrier protein] <=> 3-Oxoacyl-[acyl-carrier protein] + CO2 + Acyl-carrier protein (R02768, EC 2.3.1.179). Catalysed by 3-oxoacyl-[acyl-carrier-protein] synthase II: B932_3477.
* 3-Oxoacyl-[acyl-carrier protein] <=> (3R)-3-Hydroxyacyl-[acyl-carrier protein]. (3R)-3-Hydroxyacyl-[acyl-carrier protein] + NADP+ <=> 3-Oxoacyl-[acyl-carrier protein] + NADPH + H+ (R02767, EC 1.1.1.100). Catalysed by 3-oxoacyl-[acyl-carrier protein] reductase: B932_1552, B932_1699, B932_2272, B932_3480, B932_3798.
* (3R)-3-Hydroxyacyl-[acyl-carrier protein] <=> trans-2,3-Dehydroacyl-[acyl-carrier protein]. (3R)-3-Hydroxyacyl-[acyl-carrier protein] <=> trans-2,3-Dehydroacyl-[acyl-carrier protein] + H2O (R10208, EC 4.2.1.59). Catalysed by 3-hydroxyacyl-[acyl-carrier-protein] dehydratase: B932_0250.
* trans-2,3-Dehydroacyl-[acyl-carrier protein] <=> Acyl-[acyl-carrier protein]. Acyl-[acyl-carrier protein] + NAD+ <=> trans-2,3-Dehydroacyl-[acyl-carrier protein] + NADH + H+ (R01403, EC 1.3.1.9). Catalysed by enoyl-[acyl-carrier protein] reductase I: B932_3535; enoyl-[acyl-carrier protein] reductase II: B932_2490.
* trans-2,3-Dehydroacyl-[acyl-carrier protein] <=> Acyl-[acyl-carrier protein]. Acyl-[acyl-carrier protein] + NADP+ <=> trans-2,3-Dehydroacyl-[acyl-carrier protein] + NADPH + H+ (R01404, EC 1.3.1.10). Catalysed by enoyl-[acyl-carrier protein] reductase I: B932_3535.
* Hexadecanoyl-[acp] + Malonyl-[acyl-carrier protein] => 3-Oxostearoyl-[acp]. Hexadecanoyl-[acp] + Malonyl-[acyl-carrier protein] <=> 3-Oxostearoyl-[acp] + Acyl-carrier protein + CO2 (R07762, EC 2.3.1.179). Catalysed by 3-oxoacyl-[acyl-carrier-protein] synthase II: B932_3477.
* 3-Oxostearoyl-[acp] <=> (3R)-3-Hydroxyoctadecanoyl-[acyl-carrier protein]. 3-Oxostearoyl-[acp] + NADPH + H+ <=> (3R)-3-Hydroxyoctadecanoyl-[acyl-carrier protein] + NADP+ (R07763, EC 1.1.1.100). Catalysed by 3-oxoacyl-[acyl-carrier protein] reductase: B932_1552, B932_1699, B932_2272, B932_3480, B932_3798.
* (3R)-3-Hydroxyoctadecanoyl-[acyl-carrier protein] <=> (2E)-Octadecenoyl-[acp]. (3R)-3-Hydroxyoctadecanoyl-[acyl-carrier protein] <=> (2E)-Octadecenoyl-[acp] + H2O (R07764, EC 2.3.1.-, 4.2.1.-). Catalysed by 3-hydroxyacyl-[acyl-carrier-protein] dehydratase: B932_0250.
* (2E)-Octadecenoyl-[acp] <=> Octadecanoyl-[acyl-carrier protein]. (2E)-Octadecenoyl-[acp] + NADH + H+ <=> Octadecanoyl-[acyl-carrier protein] + NAD+ (R07765, EC 1.3.1.9). Catalysed by enoyl-[acyl-carrier protein] reductase I: B932_3535; enoyl-[acyl-carrier protein] reductase II: B932_2490.

This pathway is Fatty acid biosynthesis - Gluconobacter oxydans H24.
KEGG pathway goh00061
Class: Metabolism > Lipid metabolism

[Modules complete in this genome]
* Fatty acid biosynthesis, elongation (M00083)
